L-leucine biosynthesis in Maritimibacter harenae

Class: Amino-acid biosynthesis. Proteins placed by automatic annotation (unreviewed entries).

Sub-pathway: L-leucine from 3-methyl-2-oxobutanoate
Step 1 of 4: 2-isopropylmalate synthase (EC 2.3.3.13). Genes: leuA (GQE99_17755, A0A845MBQ9)
  3-methyl-2-oxobutanoate + acetyl-CoA + H2O = (2S)-2-isopropylmalate + CoA + H(+) [RHEA:21524]
Step 2 of 4: 3-isopropylmalate dehydratase (EC 4.2.1.33). Genes: leuC (GQE99_20120, A0A845M7N2), leuD (GQE99_20125, A0A845MAV5)
  (2R,3S)-3-isopropylmalate = (2S)-2-isopropylmalate [RHEA:32287]
Step 3 of 4: 3-isopropylmalate dehydrogenase (EC 1.1.1.85). Genes: leuB (GQE99_20155, A0A845M851)
  (2R,3S)-3-isopropylmalate + NAD(+) = 4-methyl-2-oxopentanoate + CO2 + NADH [RHEA:32271]
Step 4 of 4: branched-chain-amino-acid transaminase (EC 2.6.1.42). Genes: ilvE (GQE99_19150, A0A845MBZ9)
  L-leucine + 2-oxoglutarate = 4-methyl-2-oxopentanoate + L-glutamate [RHEA:18321]
  L-isoleucine + 2-oxoglutarate = (S)-3-methyl-2-oxopentanoate + L-glutamate [RHEA:24801]
  L-valine + 2-oxoglutarate = 3-methyl-2-oxobutanoate + L-glutamate [RHEA:24813]
